Siroheme biosynthesis in Caballeronia concitans

Class: Porphyrin-containing compound metabolism. Proteins placed by automatic annotation (unreviewed entries).

Other members. Genes: AWB72_00814 (A0A658QS54), AWB72_02115 (A0A658QVZ6)
